1,6-anhydro-N-acetylmuramate degradation in Neisseria cinerea

Class: Amino-sugar metabolism. Proteins placed by automatic annotation (unreviewed entries).

Member: anhydro-N-acetylmuramic acid kinase (EC 2.7.1.170). Genes: anmK (I6G28_08090, A0A7T3BLC5)
  1,6-anhydro-N-acetyl-beta-muramate + ATP + H2O = N-acetyl-D-muramate 6-phosphate + ADP + H(+) [RHEA:24952]
